Fatty acid biosynthesis in unclassified Bacteroides (metagenomic species pangenome msp_1992)
Subsystem of Gut microbiome atlas model msp_1992, a genome-scale metabolic model of unclassified Bacteroides (metagenomic species pangenome msp_1992). It holds 39 reactions.
The model file names no subsystems; reactions are grouped by the subsystem or pathway that their identifiers have in BiGG, VMH, KEGG or MetaCyc, so a group may be only a fragment of its pathway.

1. Acetyl-CoA:carbon-dioxide ligase (ADP-forming), EC 6.4.1.2
   ATP + Acetyl-CoA + H2CO3 <-> ADP + Phosphate + H+ + Malonyl-CoA  (cytosol)

2. malonyl-ACP:[acyl-carrier-protein] transferase, EC 2.3.1.0, 2.3.1.39, 2.3.1.85, 2.3.1.86
   Malonyl-CoA + ACP <-> CoA + Malonyl-acyl-carrierprotein-  (cytosol)

3. Octanoyl-[acyl-carrier protein]:malonyl-[acyl-carrier-protein], EC 2.3.1.41, 2.3.1.85, 2.3.1.86, 2.3.1.179, 2.3.1.180
   H+ + Octanoyl-ACP + Malonyl-acyl-carrierprotein- -> CO2 + 3-oxodecanoyl-acp + ACP  (cytosol)

4. (3R)-3-Hydroxydecanoyl-[acyl-carrier-protein]:NADP+ oxidoreductase, EC 1.1.1.100, 2.3.1.85, 2.3.1.86
   NADPH + H+ + 3-oxodecanoyl-acp -> NADP + (R)-3-Hydroxydecanoyl-[acyl-carrier protein]  (cytosol)

5. (3R)-3-Hydroxybutanoyl-[acyl-carrier-protein] hydro-lyase, EC 2.3.1.85, 2.3.1.86, 4.2.1.58, 4.2.1.60, 4.2.1.61
   (R)-3-Hydroxydecanoyl-[acyl-carrier protein] <-> H2O + (2E)-Decenoyl-[acp]  (cytosol)

6. Decanoyl-[acyl-carrier protein]:malonyl-CoA, EC 1.3.1.9, 2.3.1.86
   NADH + H+ + (2E)-Decenoyl-[acp] -> NAD + Decanoyl-ACP  (cytosol)

7. Decanoyl-[acyl-carrier protein]:malonyl-[acyl-carrier-protein], EC 2.3.1.41, 2.3.1.85, 2.3.1.86, 2.3.1.179, 2.3.1.180
   H+ + Decanoyl-ACP + Malonyl-acyl-carrierprotein- -> CO2 + 3-oxododecanoyl-acp + ACP  (cytosol)

8. (3R)-3-Hydroxydodecanoyl-[acyl-carrier-protein]:NADP+ oxidoreductase, EC 1.1.1.100, 2.3.1.85, 2.3.1.86
   NADPH + H+ + 3-oxododecanoyl-acp -> NADP + D-3-Hydroxydodecanoyl-[acp]  (cytosol)

9. (3R)-3-Hydroxybutanoyl-[acyl-carrier-protein] hydro-lyase, EC 2.3.1.85, 2.3.1.86, 4.2.1.58, 4.2.1.60, 4.2.1.61
   D-3-Hydroxydodecanoyl-[acp] <-> H2O + (2E)-Dodecenoyl-[acp]  (cytosol)

10. Dodecanoyl-[acyl-carrier protein]:malonyl-CoA, EC 1.3.1.9, 2.3.1.86
   NADH + H+ + (2E)-Dodecenoyl-[acp] -> NAD + Dodecanoyl-ACP  (cytosol)

11. dodecanoyl-[acyl-carrier-protein]:malonyl-[acyl-carrier-protein], EC 2.3.1.41, 2.3.1.85, 2.3.1.86, 2.3.1.179, 2.3.1.180
   H+ + Dodecanoyl-ACP + Malonyl-acyl-carrierprotein- -> CO2 + 3-oxotetradecanoyl-acp + ACP  (cytosol)

12. (3R)-3-Hydroxytetradecanoyl-[acyl-carrier-protein]:NADP+, EC 1.1.1.100, 2.3.1.85, 2.3.1.86
   NADPH + H+ + 3-oxotetradecanoyl-acp -> NADP + HMA  (cytosol)

13. (3R)-3-Hydroxypalmitoyl-[acyl-carrier-protein] hydro-lyase, EC 2.3.1.85, 2.3.1.86, 4.2.1.61
   HMA <-> H2O + (2E)-Tetradecenoyl-[acp]  (cytosol)

14. Tetradecanoyl-[acyl-carrier protein]:malonyl-CoA, EC 1.3.1.9, 2.3.1.86
   NADH + H+ + (2E)-Tetradecenoyl-[acp] -> NAD + Myristoyl-ACP  (cytosol)

15. Tetradecanoyl-[acyl-carrier protein]:malonyl-[acyl-carrier-protein], EC 2.3.1.41, 2.3.1.85, 2.3.1.86, 2.3.1.179, 2.3.1.180
   H+ + Myristoyl-ACP + Malonyl-acyl-carrierprotein- -> CO2 + 3-oxohexadecanoyl-acp + ACP  (cytosol)

16. (3R)-3-Hydroxypalmitoyl-[acyl-carrier-protein]:NADP+ oxidoreductase, EC 1.1.1.100, 2.3.1.85, 2.3.1.86
   NADPH + H+ + 3-oxohexadecanoyl-acp -> NADP + R-3-hydroxypalmitoyl-acyl-carrierprotein-  (cytosol)

17. (3R)-3-Hydroxypalmitoyl-[acyl-carrier-protein] hydro-lyase, EC 2.3.1.85, 2.3.1.86, 4.2.1.61
   R-3-hydroxypalmitoyl-acyl-carrierprotein- <-> H2O + (2E)-Hexadecenoyl-[acp]  (cytosol)

18. Hexadecanoyl-[acyl-carrier protein]:malonyl-CoA, EC 1.3.1.9, 2.3.1.86
   NADH + H+ + (2E)-Hexadecenoyl-[acp] -> NAD + hexadecanoyl-acp  (cytosol)

19. Hexadecanoyl-[acyl-carrier protein:malonyl-CoA, EC 1.3.1.10, 2.3.1.85
   NADPH + H+ + (2E)-Hexadecenoyl-[acp] -> NADP + hexadecanoyl-acp  (cytosol)

20. Tetradecanoyl-[acyl-carrier protein]:malonyl-CoA, EC 1.3.1.10, 2.3.1.85
   NADPH + H+ + (2E)-Tetradecenoyl-[acp] -> NADP + Myristoyl-ACP  (cytosol)

21. Dodecanoyl-[acyl-carrier protein]: malonyl-CoA, EC 1.3.1.10, 2.3.1.85
   NADPH + H+ + (2E)-Dodecenoyl-[acp] -> NADP + Dodecanoyl-ACP  (cytosol)

22. Decanoyl-[acyl-carrier protein]:malonyl-CoA, EC 1.3.1.10, 2.3.1.85
   NADPH + H+ + (2E)-Decenoyl-[acp] -> NADP + Decanoyl-ACP  (cytosol)

23. butyryl-[acyl-carrier protein]:malonyl-[acyl-carrier-protein], EC 2.3.1.41, 2.3.1.85, 2.3.1.86, 2.3.1.179, 2.3.1.180
   H+ + Butyryl-ACP + Malonyl-acyl-carrierprotein- -> CO2 + 3-Oxohexanoyl-[acp] + ACP  (cytosol)

24. (3R)-3-Hydroxyhexanoyl-[acyl-carrier-protein]:NADP+ oxidoreductase, EC 1.1.1.100, 2.3.1.85, 2.3.1.86
   NADPH + H+ + 3-Oxohexanoyl-[acp] -> NADP + D-3-Hydroxyhexanoyl-[acp]  (cytosol)

25. (3R)-3-Hydroxybutanoyl-[acyl-carrier-protein] hydro-lyase, EC 2.3.1.85, 2.3.1.86, 4.2.1.58
   D-3-Hydroxyhexanoyl-[acp] <-> H2O + (2E)-Hexenoyl-[acp]  (cytosol)

26. Hexanoyl-[acyl-carrier protein]:malonyl-CoA, EC 1.3.1.9, 2.3.1.86
   NADH + H+ + (2E)-Hexenoyl-[acp] -> NAD + Hexanoyl-ACP  (cytosol)

27. hexanoyl-[acyl-carrier protein]:malonyl-[acyl-carrier-protein], EC 2.3.1.41, 2.3.1.85, 2.3.1.86, 2.3.1.179, 2.3.1.180
   H+ + Hexanoyl-ACP + Malonyl-acyl-carrierprotein- -> CO2 + 3-oxooctanoyl-acp + ACP  (cytosol)

28. (3R)-3-Hydroxyoctanoyl-[acyl-carrier-protein]:NADP+ oxidoreductase, EC 1.1.1.100, 2.3.1.85, 2.3.1.86
   NADPH + H+ + 3-oxooctanoyl-acp -> NADP + (R)-3-Hydroxyoctanoyl-[acyl-carrier protein]  (cytosol)

29. (3R)-3-Hydroxybutanoyl-[acyl-carrier-protein] hydro-lyase, EC 2.3.1.85, 2.3.1.86, 4.2.1.58, 4.2.1.59, 4.2.1.61
   (R)-3-Hydroxyoctanoyl-[acyl-carrier protein] <-> H2O + (2E)-Octenoyl-[acp]  (cytosol)

30. Octanoyl-[acyl-carrier protein]:malonyl-CoA, EC 1.3.1.9, 2.3.1.86
   NADH + H+ + (2E)-Octenoyl-[acp] -> NAD + Octanoyl-ACP  (cytosol)

31. Octanoyl-[acyl-carrier protein]:malonyl-CoA, EC 1.3.1.10, 2.3.1.85
   NADPH + H+ + (2E)-Octenoyl-[acp] -> NADP + Octanoyl-ACP  (cytosol)

32. Hexanoyl-[acyl-carrier protein]:oxoacyl- and enoyl-reducing and, EC 1.3.1.10, 2.3.1.85
   NADPH + H+ + (2E)-Hexenoyl-[acp] -> NADP + Hexanoyl-ACP  (cytosol)

33. Acyl-[acyl-carrier-protein]:malonyl-[acyl-carrier-protein], EC 2.3.1.41, 2.3.1.85, 2.3.1.86, 2.3.1.179, 2.3.1.180
   H+ + Malonyl-acyl-carrierprotein- + Acetyl-ACP -> CO2 + Acetoacetyl-ACP + ACP  (cytosol)

34. (3R)-3-Hydroxybutanoyl-[acyl-carrier protein]:NADP+ oxidoreductase, EC 1.1.1.100, 2.3.1.85, 2.3.1.86
   NADP + (R)-3-Hydroxybutanoyl-[acyl-carrier protein] <-> NADPH + H+ + Acetoacetyl-ACP  (cytosol)

35. (3R)-3-Hydroxybutanoyl-[acyl-carrier-protein] hydro-lyase, EC 4.2.1.58
   (R)-3-Hydroxybutanoyl-[acyl-carrier protein] <-> H2O + But-2-enoyl-[acyl-carrier protein]  (cytosol)

36. Butyryl-[acyl-carrier protein]:malonyl-CoA, EC 1.3.1.9, 2.3.1.86
   NADH + H+ + But-2-enoyl-[acyl-carrier protein] -> NAD + Butyryl-ACP  (cytosol)

37. Butyryl-[acyl-carrier protein]:malonyl-CoA, EC 1.3.1.10
   NADPH + H+ + But-2-enoyl-[acyl-carrier protein] -> NADP + Butyryl-ACP  (cytosol)

38. 3oxoacyl-acp reductase (c18:0), EC 1.1.1.100
   NADPH + H+ + 3-Oxostearoyl-[acp] -> NADP + 3-Hydroxystearoyl-[acp]  (cytosol)

39. rxn07579, EC 1.3.1.-
   NADH + H+ + (2E)-Octadecenoyl-[acp] -> NAD + Stearoyl-[acyl-carrier protein]  (cytosol)